5-methoxycarbonylmethyl-2-thiouridine-tRNA biosynthesis in Desmodus rotundus

Class: tRNA modification. Proteins placed by automatic annotation (unreviewed entries).

Other members. Genes: URM1 (K9IGJ4), K9IJQ9, K9IV44, K9IX13, K9J3N0
